Glycine, serine and threonine metabolism in Thermorudis peleae KI4
Subsystem of EMBL GEMs Thermorudis peleae KI4, a genome-scale metabolic model of Thermorudis peleae KI4. It holds 4 reactions and 3 genes.
The model file names no subsystems; reactions are grouped by the subsystem or pathway that their identifiers have in BiGG, VMH, KEGG or MetaCyc, so a group may be only a fragment of its pathway.

- Betaine aldehyde + H2O + NAD+ => Glycine betaine + 2 H+ + NADH in the cytosol. Betaine-aldehyde dehydrogenase (EC 1.2.1.8), encoded by WP_038040560.1.
- Glycine betaine + L-Homocysteine => L-Methionine + N,N-Dimethylglycine in the cytosol. Betaine-homocysteine S-methyltransferase (EC 2.1.1.5), no gene assigned.
- FAD + H2O + N,N-Dimethylglycine <=> FADH2 + Formaldehyde + Sarcosine in the cytosol. DMGDH, no gene assigned.
- Glycine + H+ + Lipoylprotein => CO2 + S Aminomethyldihydrolipoylprotein in the cytosol. Glycine-cleavage complex (EC 1.4.4.2), encoded by WP_038038575.1 and WP_038039794.1.